Organism: Ceratobasidium theobromae. Proteins placed by automatic annotation (unreviewed entries).

Other members. Genes: CTheo_4311 (A0A5N5QM74), CTheo_2409 (A0A5N5QRK4), CTheo_1959 (A0A5N5QTU5), CTheo_101 (A0A5N5QXN3)

Pathway: cellulose degradation (glycan metabolism) in Ceratobasidium theobromae.
